Organism: Alistipes finegoldii DSM 17242, genome GCF_000265365.1 (Bacteroidota); 2 of 5 orthologous groups of one pathway present.

- XapA, Purine nucleoside phosphorylase (COG0005; EC 2.4.2.1): ALFI_RS12165 (WP_014776029.1, 268 aa)
  (1) a purine D-ribonucleoside + phosphate = a purine nucleobase + alpha-D-ribose 1-phosphate. (2) a purine 2'-deoxy-D-ribonucleoside + phosphate = a purine nucleobase + 2-deoxy-alpha-D-ribose 1-phosphate
- HptA, Hypoxanthine-guanine phosphoribosyltransferase (COG0634; EC 2.4.2.8): ALFI_RS00690 (WP_009598865.1, 180 aa)
  IMP + diphosphate = hypoxanthine + 5-phospho-alpha-D-ribose 1-diphosphate
Not found in this genome: DeoD (COG0813), Apt (COG0503), Hpt1 (COG2236)

Pathway or system: Purine salvage.
